Organism: Streptococcus cuniculi. Proteins placed by automatic annotation (unreviewed entries).

Sub-pathway: isocitrate from oxaloacetate
Step 1 of 2: citrate synthase (unknown stereospecificity) (EC 2.3.3.16); citrate (Si)-synthase (EC 2.3.3.1). Genes: BU202_03760 (A0A1Q8E8J9)
  oxaloacetate + acetyl-CoA + H2O = citrate + CoA + H(+) [RHEA:16845]
Step 2 of 2: aconitate hydratase (EC 4.2.1.3). Genes: BU202_03755 (A0A1Q8E8K8)
  citrate = D-threo-isocitrate [RHEA:10336]

Pathway: tricarboxylic acid cycle (carbohydrate metabolism) in Streptococcus cuniculi.
